MapMan bin: Protein modification > phosphorylation > TKL protein kinase superfamily > receptor-like protein kinase (RLCK-XIII)
Species: Daucus carota
Database: MapMan bin assignment (PLAZA 5.0)
Identifier: 18.4.1.43
Parent bin: Protein modification > phosphorylation > TKL protein kinase superfamily

Genes assigned to this bin (2):
- DCAR_006923
- DCAR_008605
